MapMan bin: Cellular respiration > oxidative phosphorylation > NADH dehydrogenase complex > assembly > assembly factor (CIAF1)
Species: Beta vulgaris subsp. vulgaris
Database: MapMan bin assignment (MapMan store resource 534)
Identifier: 2.4.1.5.1
Parent bin: Cellular respiration > oxidative phosphorylation > NADH dehydrogenase complex > assembly

Genes assigned to this bin (1):
- bv_008990_sxxw
